A KEGG organism pathway
Organism: Streptomyces lavendulae subsp. lavendulae (Prokaryotes > Bacteria > Actinomycetota > Streptomyces)
The steps and any description are KEGG's general ones. This genome's genes are matched to them by orthology.

## Reaction sequence 1
1. D-Glyceraldehyde 3-phosphate + Pyruvate <=> 1-Deoxy-D-xylulose 5-phosphate. Pyruvate + D-Glyceraldehyde 3-phosphate <=> 1-Deoxy-D-xylulose 5-phosphate + CO2 (R05636, EC 2.2.1.7). Catalysed by 1-deoxy-D-xylulose-5-phosphate synthase: dxs (SLAV_09985).
2. 1-Deoxy-D-xylulose 5-phosphate => 2-C-Methyl-D-erythritol 4-phosphate. 2-C-Methyl-D-erythritol 4-phosphate + NADP+ <=> 1-Deoxy-D-xylulose 5-phosphate + NADPH + H+ (R05688, EC 1.1.1.267). Catalysed by 1-deoxy-D-xylulose-5-phosphate reductoisomerase: dxr (SLAV_11415).
3. 2-C-Methyl-D-erythritol 4-phosphate => 4-(Cytidine 5'-diphospho)-2-C-methyl-D-erythritol. 2-C-Methyl-D-erythritol 4-phosphate + CTP <=> 4-(Cytidine 5'-diphospho)-2-C-methyl-D-erythritol + Diphosphate (R05633, EC 2.7.7.60). Catalysed by 2-C-methyl-D-erythritol 4-phosphate cytidylyltransferase: ispD (SLAV_17675).
4. 4-(Cytidine 5'-diphospho)-2-C-methyl-D-erythritol => 2-Phospho-4-(cytidine 5'-diphospho)-2-C-methyl-D-erythritol. 4-(Cytidine 5'-diphospho)-2-C-methyl-D-erythritol + ATP <=> 2-Phospho-4-(cytidine 5'-diphospho)-2-C-methyl-D-erythritol + ADP (R05634, EC 2.7.1.148). Catalysed by 4-diphosphocytidyl-2-C-methyl-D-erythritol kinase: ispE (SLAV_22350).
5. 2-Phospho-4-(cytidine 5'-diphospho)-2-C-methyl-D-erythritol => 2-C-Methyl-D-erythritol 2,4-cyclodiphosphate. 2-Phospho-4-(cytidine 5'-diphospho)-2-C-methyl-D-erythritol <=> 2-C-Methyl-D-erythritol 2,4-cyclodiphosphate + CMP (R05637, EC 4.6.1.12). Catalysed by 2-C-methyl-D-erythritol 2,4-cyclodiphosphate synthase: ispF (SLAV_17670).
6. 2-C-Methyl-D-erythritol 2,4-cyclodiphosphate => 1-Hydroxy-2-methyl-2-butenyl 4-diphosphate. 2-C-Methyl-D-erythritol 2,4-cyclodiphosphate + 2 Reduced ferredoxin <=> 1-Hydroxy-2-methyl-2-butenyl 4-diphosphate + H2O + 2 Oxidized ferredoxin (R08689, EC 1.17.7.1). Catalysed by (E)-4-hydroxy-3-methylbut-2-enyl-diphosphate synthase: ispG (SLAV_11405). Alternatively: 1-Hydroxy-2-methyl-2-butenyl 4-diphosphate + H2O + Oxidized flavodoxin <=> 2-C-Methyl-D-erythritol 2,4-cyclodiphosphate + Reduced flavodoxin (R10859, EC 1.17.7.3). Catalysed by (E)-4-hydroxy-3-methylbut-2-enyl-diphosphate synthase: ispG.
7. 1-Hydroxy-2-methyl-2-butenyl 4-diphosphate => Isopentenyl diphosphate. 1-Hydroxy-2-methyl-2-butenyl 4-diphosphate + 2 Reduced ferredoxin + 2 H+ <=> Isopentenyl diphosphate + 2 Oxidized ferredoxin + H2O (R05884, EC 1.17.7.4). Catalysed by 4-hydroxy-3-methylbut-2-en-1-yl diphosphate reductase: ispH (SLAV_14270).
8. Isopentenyl diphosphate <=> Dimethylallyl diphosphate (R01123, EC 5.3.3.2). Catalysed by isopentenyl-diphosphate Delta-isomerase: idi (SLAV_07455).

## Reaction sequence 2
1. Dimethylallyl diphosphate + Isopentenyl diphosphate => Geranyl diphosphate. Dimethylallyl diphosphate + Isopentenyl diphosphate <=> Diphosphate + Geranyl diphosphate (R01658, EC 2.5.1.1). Catalysed by geranylgeranyl diphosphate synthase, type I: SLAV_07085, SLAV_07395, SLAV_13340.
2. Geranyl diphosphate + Isopentenyl diphosphate => trans,trans-Farnesyl diphosphate. Geranyl diphosphate + Isopentenyl diphosphate <=> Diphosphate + trans,trans-Farnesyl diphosphate (R02003, EC 2.5.1.10). Catalysed by geranylgeranyl diphosphate synthase, type I: SLAV_07085, SLAV_07395, SLAV_13340.
3. trans,trans-Farnesyl diphosphate + Isopentenyl diphosphate => Geranylgeranyl diphosphate. trans,trans-Farnesyl diphosphate + Isopentenyl diphosphate <=> Diphosphate + Geranylgeranyl diphosphate (R02061, EC 2.5.1.29). Catalysed by geranylgeranyl diphosphate synthase, type I: SLAV_07085, SLAV_07395, SLAV_13340.

## Further reactions
- Acetyl-CoA <=> Acetoacetyl-CoA. 2 Acetyl-CoA <=> CoA + Acetoacetyl-CoA (R00238, EC 2.3.1.9). Catalysed by acetyl-CoA C-acetyltransferase: fadA1 (SLAV_07575), SLAV_12790, thlA (SLAV_22655), SLAV_32990.
- trans-Anhydromevalonate 5-phosphate => Isopentenyl phosphate. trans-Anhydromevalonate 5-phosphate <=> Isopentenyl phosphate + CO2 (R12895, EC 4.1.1.126). Catalysed by flavin prenyltransferase: SLAV_21760.
- Geranyl diphosphate + Isopentenyl diphosphate => 2-cis,6-trans-Farnesyl diphosphate. Geranyl diphosphate + Isopentenyl diphosphate <=> 2-cis,6-trans-Farnesyl diphosphate + Diphosphate (R08528, EC 2.5.1.68). Catalysed by short-chain Z-isoprenyl diphosphate synthase: SLAV_14405.
- 1-Hydroxy-2-methyl-2-butenyl 4-diphosphate => Dimethylallyl diphosphate. Dimethylallyl diphosphate + 2 Oxidized ferredoxin + H2O <=> 1-Hydroxy-2-methyl-2-butenyl 4-diphosphate + 2 Reduced ferredoxin + 2 H+ (R08210, EC 1.17.7.4). Catalysed by 4-hydroxy-3-methylbut-2-en-1-yl diphosphate reductase: ispH.
- trans,trans-Farnesyl diphosphate => di-trans,poly-cis-Undecaprenyl diphosphate. trans,trans-Farnesyl diphosphate + 8 Isopentenyl diphosphate <=> di-trans,poly-cis-Undecaprenyl diphosphate + 8 Diphosphate (R06447, EC 2.5.1.31). Catalysed by undecaprenyl diphosphate synthase: SLAV_24905.

## Compounds on the reference map, across all species
Pyruvate; Acetyl-CoA; D-Glyceraldehyde 3-phosphate; Isopentenyl diphosphate; Dimethylallyl diphosphate; Acetoacetyl-CoA; Geranyl diphosphate; Geranylgeranyl diphosphate; (S)-3-Hydroxy-3-methylglutaryl-CoA; (R)-Mevalonate; trans,trans-Farnesyl diphosphate; (R)-5-Phosphomevalonate; (2E,6E)-Farnesol; (R)-5-Diphosphomevalonate; all-trans-Hexaprenyl diphosphate; cis-1,4-Polyisoprene; 2-trans,6-trans-Farnesal; all-trans-Nonaprenyl diphosphate; all-trans-Octaprenyl diphosphate; all-trans-Heptaprenyl diphosphate; Protein C-terminal S-farnesyl-L-cysteine; di-trans,poly-cis-Undecaprenyl diphosphate; Protein C-terminal S-farnesyl-L-cysteine methyl ester; Phytyl diphosphate; ditrans,polycis-Polyprenyl diphosphate; Polyprenol; 2-C-Methyl-D-erythritol 4-phosphate; 4-(Cytidine 5'-diphospho)-2-C-methyl-D-erythritol; 2-Phospho-4-(cytidine 5'-diphospho)-2-C-methyl-D-erythritol; 1-Deoxy-D-xylulose 5-phosphate; 2-C-Methyl-D-erythritol 2,4-cyclodiphosphate; 1-Hydroxy-2-methyl-2-butenyl 4-diphosphate; Isoprene; 2-cis,6-trans-Farnesyl diphosphate; all-trans-Decaprenyl diphosphate; trans,octacis-Decaprenyl diphosphate; Farnesylcysteine; 2-cis,6-cis-Farnesyl diphosphate; tritrans,heptacis-Undecaprenyl diphosphate; trans,polycis-Polyprenyl diphosphate; S-Farnesyl protein; trans,trans-Farnesyl phosphate; Isopentenyl phosphate; (R)-Mevalonate 3-phosphate; (R)-Mevalonate 3,5-bisphosphate; trans-Anhydromevalonate 5-phosphate

The pathway described above: Terpenoid backbone biosynthesis - Streptomyces lavendulae subsp. lavendulae
KEGG pathway slx00900
Class: Metabolism > Metabolism of terpenoids and polyketides

Terpenoids, also known as isoprenoids, are a large class of natural products consisting of isoprene (C5) units. There are two biosynthetic pathways, the mevalonate pathway and the non-mevalonate pathway or the MEP/DOXP pathway, for the terpenoid building blocks: isopentenyl diphosphate (IPP) and dimethylallyl diphosphate (DMAPP). The action of prenyltransferases then generates higher-order building blocks: geranyl diphosphate (GPP), farsenyl diphosphate (FPP), and geranylgeranyl diphosphate (GGPP), which are the precursors of monoterpenoids (C10), sesquiterpenoids (C15), and diterpenoids (C20), respectively. Condensation of these building blocks gives rise to the precursors of sterols (C30) and carotenoids (C40). The MEP/DOXP pathway is absent in higher animals and fungi, but in green plants the MEP/DOXP and mevalonate pathways co-exist in separate cellular compartments. The MEP/DOXP pathway, operating in the plastids, is responsible for the formation of essential oil monoterpenes and linalyl acetate, some sesquiterpenes, diterpenes, and carotenoids and phytol. The mevalonate pathway, operating in the cytosol, gives rise to triterpenes, sterols, and most sesquiterpenes.

## Modules complete in this genome
- C10-C20 isoprenoid biosynthesis, bacteria (M00364)
- C10-C20 isoprenoid biosynthesis, archaea (M00365)
- C5 isoprenoid biosynthesis, non-mevalonate pathway (M00096)

## Related pathways
- Glycolysis / Gluconeogenesis; Ubiquinone and other terpenoid-quinone biosynthesis; Cysteine and methionine metabolism; Carotenoid biosynthesis; Sesquiterpenoid and triterpenoid biosynthesis
